A KEGG organism pathway
Organism: Corynebacterium ammoniagenes (Prokaryotes > Bacteria > Actinomycetota > Corynebacterium)
Projected from a reference pathway through KEGG orthologs, so not all of it need apply to this organism.

Reactions:
Dolichyl phosphate D-mannose + [Protein]-L-serine => (Man)1 (Ser/Thr)1. Dolichyl phosphate D-mannose + [Protein]-L-serine <=> Dolichyl phosphate + G13027 (R07620, EC 2.4.1.109). Catalysed by dolichyl-phosphate-mannose-protein mannosyltransferase: CAMM_09310.

The pathway described above: Mannose type O-glycan biosynthesis - Corynebacterium ammoniagenes
KEGG pathway camg00515
Class: Metabolism > Glycan biosynthesis and metabolism
